LPS core biosynthesis in Photobacterium gaetbulicola Gung47

Class: Bacterial outer membrane biogenesis. Proteins placed by automatic annotation (unreviewed entries).

Member: D-glycero-beta-D-manno-heptose 1-phosphate adenylyltransferase (EC 2.7.7.70); D-glycero-beta-D-manno-heptose-7-phosphate kinase (EC 2.7.1.167). Genes: hldE (H744_2c3326, A0A0C5WRZ4)
  D-glycero-beta-D-manno-heptose 1-phosphate + ATP + H(+) = ADP-D-glycero-beta-D-manno-heptose + diphosphate [RHEA:27465]
  D-glycero-beta-D-manno-heptose 7-phosphate + ATP = D-glycero-beta-D-manno-heptose 1,7-bisphosphate + ADP + H(+) [RHEA:27473]
Member: lipid IVA 3-deoxy-D-manno-octulosonic acid transferase (EC 2.4.99.12). Genes: H744_2c0478 (A0A0C5WQA0)
  lipid IVA (E. coli) + CMP-3-deoxy-beta-D-manno-octulosonate = alpha-Kdo-(2->6)-lipid IVA (E. coli) + CMP + H(+) [RHEA:28066]
Member: 3-deoxy-D-manno-octulosonic acid kinase (EC 2.7.1.166). Genes: kdkA (H744_2c0477, A0A0C5WJ85)
  an alpha-Kdo-(2->6)-lipid IVA + ATP = a 4-O-phospho-alpha-Kdo-(2->6)-lipid IVA + ADP + H(+) [RHEA:74271]
